Glutathione metabolism in Salicibibacter cibarius

Class: Sulfur metabolism. Proteins placed by automatic annotation (unreviewed entries).

Member: gamma-glutamyltransferase (EC 2.3.2.2); glutathione gamma-glutamate hydrolase (EC 3.4.19.13). Genes: ggt (HUG15_03645, A0A7T6Z1X0)
  an N-terminal (5-L-glutamyl)-[peptide] + an alpha-amino acid = 5-L-glutamyl amino acid + an N-terminal L-alpha-aminoacyl-[peptide] [RHEA:23904]
  glutathione + H2O = L-cysteinylglycine + L-glutamate [RHEA:28807]
  an S-substituted glutathione + H2O = an S-substituted L-cysteinylglycine + L-glutamate [RHEA:59468]
Member: glutathione gamma-glutamate hydrolase (EC 3.4.19.13); gamma-glutamyltransferase (EC 2.3.2.2). Genes: ggt (HUG15_03060, A0A7T6Z111)
  an S-substituted glutathione + H2O = an S-substituted L-cysteinylglycine + L-glutamate [RHEA:59468]
  glutathione + H2O = L-cysteinylglycine + L-glutamate [RHEA:28807]
  an N-terminal (5-L-glutamyl)-[peptide] + an alpha-amino acid = 5-L-glutamyl amino acid + an N-terminal L-alpha-aminoacyl-[peptide] [RHEA:23904]
